Pathway: Non-homologous end-joining - Brevibacillus sedimenti
KEGG pathway ased03450
Organism: Brevibacillus sedimenti (Prokaryotes > Bacteria > Bacilli > Brevibacillus)
The steps and any description are KEGG's general ones. This genome's genes are matched to them by orthology.
Only part of this genome's gene assignments is listed here.
Class: Genetic Information Processing > Replication and repair

Nonhomologous end joining (NHEJ) eliminates DNA double-strand breaks (DSBs) by direct ligation. NHEJ involves binding of the KU heterodimer to double-stranded DNA ends, recruitment of DNA-PKcs (MRX complex in yeast), processing of ends, and recruitment of the DNA ligase IV (LIG4)-XRCC4 complex, which brings about ligation. A recent study shows that bacteria accomplish NHEJ using just two proteins (Ku and DNA ligase), whereas eukaryotes require many factors. NHEJ repairs DSBs at all stages of the cell cycle, bringing about the ligation of two DNA DSBs without the need for sequence homology, and so is error-prone.

Genes:
* IRT44_17580: DNA ligase [K01971; EC 6.5.1.1]
